RNA processing > RNA modification > mRNA methylation > adenosine N6-methylation > adenosine N6-methyltransferase complex
Tarenaya hassleriana, MapMan bin assignment (PLAZA 5.0)

Identifier: 16.5.8.1.1
Parent bin: RNA processing > RNA modification > mRNA methylation > adenosine N6-methylation
Child terms with annotated genes: RNA processing > RNA modification > mRNA methylation > adenosine N6-methylation > adenosine N6-methyltransferase complex > component MTA (1); RNA processing > RNA modification > mRNA methylation > adenosine N6-methylation > adenosine N6-methyltransferase complex > component MTB (1); RNA processing > RNA modification > mRNA methylation > adenosine N6-methylation > adenosine N6-methyltransferase complex > regulatory component FIP37 (1); RNA processing > RNA modification > mRNA methylation > adenosine N6-methylation > adenosine N6-methyltransferase complex > regulatory component VIR (1)

RNA processing > RNA modification > mRNA methylation > adenosine N6-methylation > adenosine N6-methyltransferase complex > component MTA (1):
THA.LOC104806452

RNA processing > RNA modification > mRNA methylation > adenosine N6-methylation > adenosine N6-methyltransferase complex > component MTB (1):
- THA.LOC104811969

RNA processing > RNA modification > mRNA methylation > adenosine N6-methylation > adenosine N6-methyltransferase complex > regulatory component FIP37 (1):
THA.LOC104809841

RNA processing > RNA modification > mRNA methylation > adenosine N6-methylation > adenosine N6-methyltransferase complex > regulatory component VIR (1):
- THA.LOC104816640
